S1PR4: predicted functional interactions
Reactome functional interaction network. Organism: Homo sapiens.

S1PR4 has a predicted functional interaction (classifier score) with GNGT2 (0.88), GPR6 (0.93).